Isopentenyl diphosphate biosynthesis via mevalonate pathway in Lacticaseibacillus rhamnosus GG

Class: Isoprenoid biosynthesis. Proteins placed by automatic annotation (unreviewed entries).

Other members. Genes: LRHM_1438 (A0A7S7FPB1), LRHM_1013 (A0A7S7JGE1)
